# Phospholipase D signaling pathway - Camelus ferus (Wild Bactrian camel)
KEGG pathway cfr04072
Organism: Camelus ferus (Wild Bactrian camel) (Eukaryotes > Animals > Mammals > Artiodactyla)
The steps and any description are KEGG's general ones. This genome's genes are matched to them by orthology.
Class: Environmental Information Processing > Signal transduction

[Interactions and regulation (reference wiring, genes placed by orthology)]
  Key: -> activation, -| inhibition, => induced expression, =| repressed expression, --- binding, -+- dissociation, ..> indirect effect, -/- lost interaction, ... state change.
  EGF -> EGFR group (EGFR, PDGFRA, PDGFRB, KIT, INSR)
  EGFR group -> GRB2; SHC1 group (SHC1, SHC2, SHC3, SHC4); GAB1/GAB2; PTPN11/102505930 [PTPN11]; PIK3CD group (PIK3CD, PIK3CB, PIK3CA, PIK3R2, PIK3R1, 102505690 [PIK3R1_2_3])
  SHC1 group -> SOS1/SOS2
  SOS1/SOS2 -> HRAS group (HRAS, KRAS, NRAS, MRAS, RRAS, RRAS2)
  HRAS group -> RALGDS
  RALGDS -> RALA/RALB
  RALA/RALB -> PLD1/PLD2
  PLD1/PLD2 -> Phosphatidate
  Phosphatidate -> MTOR; SPHK1/SPHK2; RAF1; PIP5K1B/PIP5K1A/PIP5K1C
  RAF1 -> MAP2K1/MAP2K2 (phosphorylation)
  MAP2K1/MAP2K2 -> MAPK1/MAPK3 (phosphorylation)
  SPHK1/SPHK2 -> Sphingosine 1-phosphate
  PIP5K1B/PIP5K1A/PIP5K1C -> 1-Phosphatidyl-D-myo-inositol 4,5-bisphosphate
  1-Phosphatidyl-D-myo-inositol 4,5-bisphosphate -> PLD1/PLD2
  GRB2 -> SOS1/SOS2
  PTPN11/102505930 [PTPN11] -> SOS1/SOS2
  GAB1/GAB2 -> SOS1/SOS2
  PIK3CD group -> Phosphatidylinositol-3,4,5-trisphosphate
  Phosphatidylinositol-3,4,5-trisphosphate -> AKT2 group (AKT2, AKT3, AKT1, 102519101 [AKT]); ARF1 group (ARF1, ARF6, 102505892 [ARF1_2], 102507577 [ARF1_2]); RHOA
  AKT2 group -| TSC1/TSC2 (phosphorylation)
  TSC1/TSC2 -| RHEB
  RHEB -> MTOR
  RHOA -> PLD1/PLD2
  ARF1 group -> PLD1/PLD2
  PDGFA group (PDGFA, PDGFB, PDGFC, PDGFD) -> EGFR group
  KITLG -> EGFR group
  INS -> EGFR group
  PLCG1/PLCG2 -> D-myo-Inositol 1,4,5-trisphosphate; Diacylglycerol
  Diacylglycerol -> PRKCA
  PRKCA -> PLD1/PLD2
  F2 -> F2R group (F2R, GRM1, GRM2, GRM3, GRM4, GRM6, GRM7, GRM8, AVPR1A, AVPR1B, AVPR2, LPAR1, LPAR2, LPAR3, LPAR4, LPAR5, LPAR6, PTGFR, CXCR1, CXCR2)
  F2R group -> PLCB3 group (PLCB3, PLCB2, PLCB4, PLCB1) (indirect effect)
  F2R group -> GNA12/116666290 [GNA12]; GNA13; 102509921 [GNAS]/102513869 [GNAS]
  GNA12/116666290 [GNA12] -> PTK2B
  PTK2B -> RHOA
  PLCB3 group -> Diacylglycerol
  102509921 [GNAS]/102513869 [GNAS] -> ADCY1 group (ADCY1, ADCY2, ADCY3, ADCY4, ADCY5, ADCY6, ADCY7, ADCY8, ADCY9)
  ADCY1 group -> 3',5'-Cyclic AMP
  3',5'-Cyclic AMP -> RAPGEF3/RAPGEF4
  RAPGEF3/RAPGEF4 -> RRAS/RRAS2
  RRAS/RRAS2 -> PLD1/PLD2
  GNA13 -> PIK3CG/PIK3R6/PIK3R5
  PIK3CG/PIK3R6/PIK3R5 -> Phosphatidylinositol-3,4,5-trisphosphate
  Phosphatidylinositol-3,4,5-trisphosphate -> CYTH3 group (CYTH3, CYTH1, CYTH4, CYTH2)
  CYTH3 group -> ARF1/102505892 [ARF1_2]/102507577 [ARF1_2]
  ARF1/102505892 [ARF1_2]/102507577 [ARF1_2] -> PLD1/PLD2
  AGT -> F2R group
  FCER1A/MS4A2/FCER1G -> FYN; SYK/102521769 [SYK]
  FYN -> GAB2 (phosphorylation)
  GAB2 -> PIK3CD group
  SYK/102521769 [SYK] -> GAB2 (phosphorylation)
  AVP -> F2R group
  Prostaglandin F2alpha -> F2R group
  1-Acyl-sn-glycerol 3-phosphate -> F2R group
  L-Glutamate -> F2R group
  CXCL8 -> F2R group

[Genes]
  PIP5K1B (102505269): phosphatidylinositol 4-phosphate 5-kinase type-1 beta isoform X1 [K00889; EC 2.7.1.68]
  PIP5K1A (102516377): phosphatidylinositol 4-phosphate 5-kinase type-1 alpha isoform X6 [K00889; EC 2.7.1.68]
  PIP5K1C (102517441): phosphatidylinositol 4-phosphate 5-kinase type-1 gamma isoform X1 [K00889; EC 2.7.1.68]
  DGKA (102503477): diacylglycerol kinase alpha isoform X1 [K00901; EC 2.7.1.107]
  DGKZ (102505719): LOW QUALITY PROTEIN: diacylglycerol kinase zeta [K00901; EC 2.7.1.107]
  DGKD (102506691): diacylglycerol kinase delta isoform X1 [K00901; EC 2.7.1.107]
  DGKE (102507603): diacylglycerol kinase epsilon [K00901; EC 2.7.1.107]
  DGKH (102508008): diacylglycerol kinase eta isoform X10 [K00901; EC 2.7.1.107]
  DGKQ (102508977): diacylglycerol kinase theta isoform X1 [K00901; EC 2.7.1.107]
  DGKG (102509193): diacylglycerol kinase gamma isoform X1 [K00901; EC 2.7.1.107]
  DGKI (102510784): diacylglycerol kinase iota isoform X1 [K00901; EC 2.7.1.107]
  DGKB (102516227): diacylglycerol kinase beta isoform X1 [K00901; EC 2.7.1.107]
  DGKK (102521472): diacylglycerol kinase kappa [K00901; EC 2.7.1.107]
  PIK3CD (102518643): LOW QUALITY PROTEIN: phosphatidylinositol 4,5-bisphosphate 3-kinase catalytic subunit delta isoform [K00922; EC 2.7.1.153]
  PIK3CB (102519994): phosphatidylinositol 4,5-bisphosphate 3-kinase catalytic subunit beta isoform [K00922; EC 2.7.1.153]
  PIK3CA (102523502): phosphatidylinositol 4,5-bisphosphate 3-kinase catalytic subunit alpha isoform [K00922; EC 2.7.1.153]
  PLPP1 (102507880): phospholipid phosphatase 1 isoform X1 [K01080; EC 3.1.3.4, 3.1.3.113, 3.1.3.114, 3.1.3.115]
  PLPP3 (102510542): phospholipid phosphatase 3 [K01080; EC 3.1.3.4, 3.1.3.113, 3.1.3.114, 3.1.3.115]
  PLPP2 (102517507): LOW QUALITY PROTEIN: phospholipid phosphatase 2 [K01080; EC 3.1.3.4, 3.1.3.113, 3.1.3.114, 3.1.3.115]
  PLD1 (102505040): phospholipase D1 isoform X3 [K01115; EC 3.1.4.4]
  PLD2 (102520901): phospholipase D2 isoform X2 [K01115; EC 3.1.4.4]
  PLCG1 (102524452): 1-phosphatidylinositol 4,5-bisphosphate phosphodiesterase gamma-1 isoform X1 [K01116; EC 3.1.4.11]
  F2 (102515763): prothrombin [K01313; EC 3.4.21.5]
  DNM1 (102504580): dynamin-1 isoform X1 [K01528; EC 3.6.5.5]
  DNM3 (102522953): dynamin-3 isoform X1 [K01528; EC 3.6.5.5]
  102505690: phosphoinositide-3-kinase regulatory subunit alpha/beta/delta [K02649]
  PIK3R2 (102513205): phosphatidylinositol 3-kinase regulatory subunit beta isoform X1 [K02649]
  PIK3R1 (102520923): phosphatidylinositol 3-kinase regulatory subunit alpha isoform X2 [K02649]
  PRKCA (102507832): protein kinase C alpha type isoform X1 [K02677; EC 2.7.11.13]
  HRAS (102524334): GTPase HRas isoform X1 [K02833]
  SOS1 (102507247): son of sevenless homolog 1 isoform X1 [K03099]
  SOS2 (102517014): son of sevenless homolog 2 [K03099]
  F2R (102506154): proteinase-activated receptor 1 isoform X1 [K03914]
  CXCR1 (102512865): C-X-C chemokine receptor type 1 [K04175]
  AVPR1A (102516247): vasopressin V1a receptor [K04226]
  AVPR1B (102520269): LOW QUALITY PROTEIN: vasopressin V1b receptor [K04227]
  AVPR2 (102509646): vasopressin V2 receptor isoform X1 [K04228]
  PTGFR (102522155): prostaglandin F2-alpha receptor isoform X1 [K04262]
  LPAR6 (102516623): lysophosphatidic acid receptor 6 [K04273]
  LPAR4 (102505523): lysophosphatidic acid receptor 4 [K04275]
  LPAR1 (102522277): lysophosphatidic acid receptor 1 [K04289]
  LPAR2 (102504628): lysophosphatidic acid receptor 2 isoform X1 [K04291]
  LPAR3 (102508154): lysophosphatidic acid receptor 3 isoform X1 [K04294]
  GNA12 (102524525): guanine nucleotide-binding protein subunit alpha-12 [K04346]
  116666290: LOW QUALITY PROTEIN: guanine nucleotide-binding protein subunit alpha-12-like [K04346]
  RAPGEF4 (102519185): Rap guanine nucleotide exchange factor 4 [K04351]
  EGF (102523769): pro-epidermal growth factor isoform X1 [K04357]
  PDGFA (102520052): platelet-derived growth factor subunit A isoform X1 [K04359]
  EGFR (102504272): LOW QUALITY PROTEIN: epidermal growth factor receptor [K04361; EC 2.7.10.1]
  PDGFRA (102512589): LOW QUALITY PROTEIN: platelet-derived growth factor receptor alpha [K04363; EC 2.7.10.1]
  GRB2 (102515306): growth factor receptor-bound protein 2 [K04364]
  RAF1 (102517521): RAF proto-oncogene serine/threonine-protein kinase isoform X1 [K04366; EC 2.7.11.1]
  MAP2K1 (102515937): dual specificity mitogen-activated protein kinase kinase 1 [K04368; EC 2.7.12.2]
  MAP2K2 (102511209): dual specificity mitogen-activated protein kinase kinase 2 isoform X1 [K04369; EC 2.7.12.2]
  MAPK1 (102517586): mitogen-activated protein kinase 1 [K04371; EC 2.7.11.24]
  MAPK3 (102521659): mitogen-activated protein kinase 3 [K04371; EC 2.7.11.24]
  AKT2 (102503460): RAC-beta serine/threonine-protein kinase isoform X1 [K04456; EC 2.7.11.1]
  AKT3 (102515350): RAC-gamma serine/threonine-protein kinase isoform X1 [K04456; EC 2.7.11.1]
  102519101: RAC-gamma serine\/threonine-protein kinase-like [K04456; EC 2.7.11.1]
  AKT1 (106729149): LOW QUALITY PROTEIN: RAC-alpha serine/threonine-protein kinase [K04456; EC 2.7.11.1]
  RHOA (102507993): transforming protein RhoA [K04513]
  INS (116666555): insulin [K04526]
  INSR (102522017): insulin receptor isoform X1 [K04527; EC 2.7.10.1]
  GRM1 (102523079): metabotropic glutamate receptor 1 [K04603]
  GRM2 (102516735): metabotropic glutamate receptor 2 isoform X1 [K04605]
  GRM3 (102513392): LOW QUALITY PROTEIN: metabotropic glutamate receptor 3 [K04606]
  GRM4 (102512191): metabotropic glutamate receptor 4 [K04607]
  GRM6 (102507290): metabotropic glutamate receptor 6 [K04608]
  GRM7 (102516607): metabotropic glutamate receptor 7 isoform X1 [K04609]
  GRM8 (102506395): metabotropic glutamate receptor 8 isoform X1 [K04610]
  102509921: neuroendocrine secretory protein 55 [K04632]
  102513869: guanine nucleotide-binding protein G(s) subunit alpha isoform X1 [K04632]
  GNA13 (102523556): guanine nucleotide-binding protein subunit alpha-13 [K04639]
  SPHK1 (102523205): sphingosine kinase 1 isoform X1 [K04718; EC 2.7.1.91]
  SPHK2 (102524512): LOW QUALITY PROTEIN: sphingosine kinase 2 [K04718; EC 2.7.1.91]
  CXCR2 (106729878): C-X-C chemokine receptor type 2 isoform X2 [K05050]
  PDGFRB (102512951): platelet-derived growth factor receptor beta [K05089; EC 2.7.10.1]
  KIT (102521127): LOW QUALITY PROTEIN: mast/stem cell growth factor receptor Kit [K05091; EC 2.7.10.1]
  AVP (116657970): vasopressin-neurophysin 2-copeptin [K05242]
  PDGFC (102508964): platelet-derived growth factor C isoform X1 [K05450]
  PDGFD (102515439): platelet-derived growth factor D isoform X1 [K05450]
  KITLG (102506677): kit ligand isoform X1 [K05461]
  FYN (102506492): tyrosine-protein kinase Fyn isoform X1 [K05703; EC 2.7.10.2]
  SYK (102504839): tyrosine-protein kinase SYK isoform X1 [K05855; EC 2.7.10.2]
  102521769: LOW QUALITY PROTEIN: tyrosine-protein kinase SYK-like [K05855; EC 2.7.10.2]
  PLCB3 (102505338): 1-phosphatidylinositol 4,5-bisphosphate phosphodiesterase beta-3 isoform X1 [K05858; EC 3.1.4.11]
  PLCB2 (102509058): 1-phosphatidylinositol 4,5-bisphosphate phosphodiesterase beta-2 isoform X3 [K05858; EC 3.1.4.11]
  PLCB4 (102513431): 1-phosphatidylinositol 4,5-bisphosphate phosphodiesterase beta-4 isoform X1 [K05858; EC 3.1.4.11]
  PLCB1 (102513996): 1-phosphatidylinositol 4,5-bisphosphate phosphodiesterase beta-1 isoform X1 [K05858; EC 3.1.4.11]
  PLCG2 (102514470): 1-phosphatidylinositol 4,5-bisphosphate phosphodiesterase gamma-2 isoform X1 [K05859; EC 3.1.4.11]
  PTK2B (102520664): protein-tyrosine kinase 2-beta isoform X1 [K05871; EC 2.7.10.2]
  SHC1 (102524489): SHC-transforming protein 1 isoform X1 [K06279]
  MTOR (102510836): serine/threonine-protein kinase mTOR isoform X1 [K07203; EC 2.7.11.1]
  TSC1 (102504505): LOW QUALITY PROTEIN: hamartin [K07206]
  TSC2 (102523349): tuberin isoform X1 [K07207]
  RHEB (102508479): GTP-binding protein Rheb isoform X1 [K07208]
  102505930: tyrosine-protein phosphatase non-receptor type 11-like isoform X1 [K07293; EC 3.1.3.48]
  PTPN11 (102523889): tyrosine-protein phosphatase non-receptor type 11 isoform X1 [K07293; EC 3.1.3.48]
  KRAS (102516372): GTPase KRas isoform X1 [K07827]
  NRAS (102509562): GTPase NRas [K07828]
  RRAS (102517735): ras-related protein R-Ras [K07829]
  RRAS2 (102522438): ras-related protein R-Ras2 [K07830]
  MRAS (102518807): ras-related protein M-Ras isoform X1 [K07831]
  RALA (102518761): LOW QUALITY PROTEIN: ras-related protein Ral-A [K07834]
  RALB (102523710): ras-related protein Ral-B isoform X1 [K07835]
  102505892: ADP-ribosylation factor 1-like [K07937]
  102507577: ADP-ribosylation factor 2 [K07937]
  ARF1 (102511292): ADP-ribosylation factor 1 [K07937]
  ARF6 (102517843): ADP-ribosylation factor 6 [K07941]
  FCER1G (102524557): high affinity immunoglobulin epsilon receptor subunit gamma [K07983]
  RAPGEF3 (102524040): Rap guanine nucleotide exchange factor 3 [K08014]
  ADCY1 (102517882): LOW QUALITY PROTEIN: adenylate cyclase type 1 [K08041; EC 4.6.1.1]
  ADCY2 (102510993): adenylate cyclase type 2 isoform X1 [K08042; EC 4.6.1.1]
  ADCY3 (102512950): adenylate cyclase type 3 isoform X1 [K08043; EC 4.6.1.1]
  ADCY4 (102524031): adenylate cyclase type 4 isoform X1 [K08044; EC 4.6.1.1]
  ADCY5 (102503785): adenylate cyclase type 5 isoform X1 [K08045; EC 4.6.1.1]
  ADCY6 (102519611): adenylate cyclase type 6 isoform X1 [K08046; EC 4.6.1.1]
  ADCY7 (102524614): adenylate cyclase type 7 isoform X1 [K08047; EC 4.6.1.1]
  ADCY8 (102521259): adenylate cyclase type 8 isoform X1 [K08048; EC 4.6.1.1]
  ADCY9 (102505261): LOW QUALITY PROTEIN: adenylate cyclase type 9 [K08049; EC 4.6.1.1]
  FCER1A (102503969): high affinity immunoglobulin epsilon receptor subunit alpha [K08089]
  MS4A2 (102515316): high affinity immunoglobulin epsilon receptor subunit beta [K08090]
  GAB2 (102518228): GRB2-associated-binding protein 2 isoform X1 [K08091]
  LPAR5 (102524474): lysophosphatidic acid receptor 5 [K08390]
  RALGDS (102503669): LOW QUALITY PROTEIN: ral guanine nucleotide dissociation stimulator [K08732]
  GAB1 (102512457): GRB2-associated-binding protein 1 isoform X1 [K09593]
  AGT (102506388): angiotensinogen [K09821]
  CXCL8 (102506409): interleukin-8 [K10030]
  AGPAT2 (102515113): 1-acyl-sn-glycerol-3-phosphate acyltransferase beta [K13509; EC 2.3.1.51]
  AGPAT1 (102522717): 1-acyl-sn-glycerol-3-phosphate acyltransferase alpha isoform X2 [K13509; EC 2.3.1.51]
  AGPAT4 (102509567): 1-acyl-sn-glycerol-3-phosphate acyltransferase delta isoform X3 [K13523; EC 2.3.1.51, 2.3.1.-]
  AGPAT3 (102518794): 1-acyl-sn-glycerol-3-phosphate acyltransferase gamma [K13523; EC 2.3.1.51, 2.3.1.-]
  PLA2G4D (102507142): cytosolic phospholipase A2 delta isoform X1 [K16342; EC 3.1.1.4]
  PLA2G4A (102509341): cytosolic phospholipase A2 [K16342; EC 3.1.1.4]
  102516599: cytosolic phospholipase A2 beta isoform X1 [K16342; EC 3.1.1.4]
  PLA2G4E (102517096): cytosolic phospholipase A2 epsilon isoform X1 [K16342; EC 3.1.1.4]
  PLA2G4F (102517351): cytosolic phospholipase A2 zeta isoform X1 [K16342; EC 3.1.1.4]
  PDGFB (102509299): platelet-derived growth factor subunit B [K17386]
  SHC2 (102506382): SHC-transforming protein 2 isoform X1 [K17447]
  SHC3 (102508169): SHC-transforming protein 3 [K17448]
  SHC4 (102517753): SHC-transforming protein 4 [K17449]
  CYTH3 (102510790): cytohesin-3 isoform X1 [K18441]
  CYTH1 (102510812): cytohesin-1 isoform X1 [K18441]
  CYTH4 (102518880): cytohesin-4 [K18441]
  CYTH2 (102523236): cytohesin-2 [K18441]
  AGPAT5 (102508745): 1-acyl-sn-glycerol-3-phosphate acyltransferase epsilon isoform X1 [K19007; EC 2.3.1.51]
  PIK3CG (102503674): phosphatidylinositol 4,5-bisphosphate 3-kinase catalytic subunit gamma isoform isoform X2 [K21289; EC 2.7.1.153]
  PIK3R6 (102506518): phosphoinositide-3-kinase regulatory subunit 5/6 [K21290]
  PIK3R5 (102506780): phosphoinositide-3-kinase regulatory subunit 5/6 [K21290]
  DNM2 (102505802): dynamin-2 isoform X1 [K23484; EC 3.6.5.5]
